EMBL GEMs Glutamicibacter arilaitensis Re117: Glycerophospholipid metabolism
Organism: Glutamicibacter arilaitensis Re117
78 reactions and 13 genes.
The model file names no subsystems; reactions are grouped by the subsystem or pathway that their identifiers have in BiGG, VMH, KEGG or MetaCyc, so a group may be only a fragment of its pathway.

1. 2-acyl-glycerophospho-ethanolamine acyltransferase (n-C12:0)
   2-Acyl-sn-glycero-3-phosphoethanolamine (n-C12:0) + ATP + Dodecanoate (n-C12:0) => AMP + Phosphatidylethanolamine (didodecanoyl, n-C12:0) + Diphosphate  (cytosol)
   Genes: AARI_RS01545 [WP_013347622_1]

2. 2-acyl-glycerophospho-ethanolamine acyltransferase (n-C14:0)
   2-Acyl-sn-glycero-3-phosphoethanolamine (n-C14:0) + ATP + Tetradecanoate (n-C14:0) => AMP + Phosphatidylethanolamine (ditetradecanoyl, n-C14:0) + Diphosphate  (cytosol)
   Genes: AARI_RS01545 [WP_013347622_1]

3. 2-acyl-glycerophospho-ethanolamine acyltransferase (n-C18:1)
   2-Acyl-sn-glycero-3-phosphoethanolamine (n-C18:1) + ATP + Octadecenoate (n-C18:1) => AMP + Phosphatidylethanolamine (dioctadec-11-enoyl, n-C18:1) + Diphosphate  (cytosol)
   Genes: AARI_RS01545 [WP_013347622_1]

4. 2-acyl-glycerophospho-glycerol acyltransferase (n-C12:0)
   2-Acyl-sn-glycero-3-phosphoglycerol (n-C12:0) + ATP + Dodecanoate (n-C12:0) => AMP + Phosphatidylglycerol (didodecanoyl, n-C12:0) + Diphosphate  (cytosol)
   Genes: AARI_RS01545 [WP_013347622_1]

5. 2-acyl-glycerophospho-glycerol acyltransferase (n-C14:0)
   2-Acyl-sn-glycero-3-phosphoglycerol (n-C14:0) + ATP + Tetradecanoate (n-C14:0) => AMP + Phosphatidylglycerol (ditetradecanoyl, n-C14:0) + Diphosphate  (cytosol)
   Genes: AARI_RS01545 [WP_013347622_1]

6. 2-acyl-glycerophospho-glycerol acyltransferase (n-C18:0)
   2-Acyl-sn-glycero-3-phosphoglycerol (n-C18:0) + ATP + Octadecanoate (n-C18:0) => AMP + Phosphatidylglycerol (dioctadecanoyl, n-C18:0) + Diphosphate  (cytosol)
   Genes: AARI_RS01545 [WP_013347622_1]

7. 2-acyl-glycerophospho-glycerol acyltransferase (n-C18:1)
   2-Acyl-sn-glycero-3-phosphoglycerol (n-C18:1) + ATP + Octadecenoate (n-C18:1) => AMP + Phosphatidylglycerol (dioctadec-11-enoyl, n-C18:1) + Diphosphate  (cytosol)
   Genes: AARI_RS01545 [WP_013347622_1]

8. Diacylglycerol kinase (n-C14:1)
   1,2-Diacyl-sn-glycerol (ditetradec-7-enoyl, n-C14:1) + ATP => ADP + H+ + 1,2-ditetradec-7-enoyl-sn-glycerol 3-phosphate  (cytosol)

9. CDP-diacylglycerol synthetase (n-C14:1), EC 2.7.7.41
   CTP + H+ + 1,2-ditetradec-7-enoyl-sn-glycerol 3-phosphate => CDP-1,2-ditetradec-7-enoylglycerol + Diphosphate  (cytosol)

10. Phosphatidylglycerol synthase (n-C14:1)
   CDP-1,2-ditetradec-7-enoylglycerol + Glycerol 3-phosphate => CMP + H+ + Phosphatidylglycerophosphate (ditetradec-7-enoyl, n-C14:1)  (cytosol)
   Genes: WP_081461151.1

11. Phosphatidylglycerol phosphate phosphatase (n-C14:1)
   H2O + Phosphatidylglycerophosphate (ditetradec-7-enoyl, n-C14:1) => Phosphatidylglycerol (ditetradec-7-enoyl, n-C14:1) + Phosphate  (cytosol)

12. Diacylglycerol kinase (n-C16:1)
   1,2-Diacyl-sn-glycerol (dihexadec-9-enoyl, n-C16:1) + ATP => ADP + H+ + 1,2-dihexadec-9-enoyl-sn-glycerol 3-phosphate  (cytosol)

13. CDP-diacylglycerol synthetase (n-C16:1), EC 2.7.7.41
   CTP + H+ + 1,2-dihexadec-9-enoyl-sn-glycerol 3-phosphate => CDP-1,2-dihexadec-9-enoylglycerol + Diphosphate  (cytosol)

14. Phosphatidylglycerol synthase (n-C16:1), EC 2.7.8.5
   CDP-1,2-dihexadec-9-enoylglycerol + Glycerol 3-phosphate => CMP + H+ + Phosphatidylglycerophosphate (dihexadec-9-enoyl, n-C16:1)  (cytosol)
   Genes: WP_081461151.1

15. Phosphatidylglycerol phosphate phosphatase (n-C16:1), EC 3.1.3.27
   H2O + Phosphatidylglycerophosphate (dihexadec-9-enoyl, n-C16:1) => Phosphatidylglycerol (dihexadec-9-enoyl, n-C16:1) + Phosphate  (cytosol)

16. Lysophospholipase L2 (2-acylglycerophosphotidate, n-C14:1), EC 3.1.1.5
   2-tetradec-7-enoyl-sn-glycerol 3-phosphate + H2O => Glycerol 3-phosphate + 2 H+ + Tetradecenoate (n-C14:1)  (cytosol)

17. Glycerol-3-phosphate acyltransferase (C14:1), EC 2.3.1.15
   Glycerol 3-phosphate + Cis-tetradec-7-enoyl-[acyl-carrier protein] (n-C14:1) => 1-tetradec-7-enoyl-sn-glycerol 3-phosphate + Acyl carrier protein  (cytosol)

18. 1-tetradec-7-enoyl-sn-glycerol 3-phosphate O-acyltransferase (n-C14:1), EC 2.3.1.51
   1-tetradec-7-enoyl-sn-glycerol 3-phosphate + Cis-tetradec-7-enoyl-[acyl-carrier protein] (n-C14:1) => Acyl carrier protein + 1,2-ditetradec-7-enoyl-sn-glycerol 3-phosphate  (cytosol)
   Genes: WP_081461215.1

19. Glycerol-3-phosphate acyltransferase (C16:0), EC 2.3.1.15
   Glycerol 3-phosphate + Palmitoyl-ACP (n-C16:0ACP) => 1-hexadecanoyl-sn-glycerol 3-phosphate + Acyl carrier protein  (cytosol)

20. 1-hexadecanoyl-sn-glycerol 3-phosphate O-acyltransferase (n-C16:0), EC 2.3.1.51
   1-hexadecanoyl-sn-glycerol 3-phosphate + Palmitoyl-ACP (n-C16:0ACP) => Acyl carrier protein + 1,2-dihexadecanoyl-sn-glycerol 3-phosphate  (cytosol)
   Genes: AARI_RS06625 [WP_013348557_1] or WP_081461215.1

21. CDP-diacylglycerol synthetase (n-C16:0), EC 2.7.7.41
   CTP + H+ + 1,2-dihexadecanoyl-sn-glycerol 3-phosphate => CDP-1,2-dihexadecanoylglycerol + Diphosphate  (cytosol)
   Genes: WP_041649432.1

22. Phosphatidylglycerol synthase (n-C16:0), EC 2.7.8.5
   CDP-1,2-dihexadecanoylglycerol + Glycerol 3-phosphate => CMP + H+ + Phosphatidylglycerophosphate (dihexadecanoyl, n-C16:0)  (cytosol)
   Genes: pgsA [WP_013348451_1] or WP_081461151.1

23. Phosphatidylglycerol phosphate phosphatase (n-C16:0), EC 3.1.3.27
   H2O + Phosphatidylglycerophosphate (dihexadecanoyl, n-C16:0) => Phosphatidylglycerol (dihexadecanoyl, n-C16:0) + Phosphate  (cytosol)

24. Phosphatidylserine syntase (n-C16:0), EC 2.7.8.8
   CDP-1,2-dihexadecanoylglycerol + L-Serine => CMP + H+ + Phosphatidylserine (dihexadecanoyl, n-C16:0)  (cytosol)

25. Phosphatidylserine decarboxylase (n-C16:0), EC 4.1.1.65
   H+ + Phosphatidylserine (dihexadecanoyl, n-C16:0) => CO2 + Phosphatidylethanolamine (dihexadecanoyl, n-C16:0)  (cytosol)

26. Glycerol-3-phosphate acyltransferase (C16:1), EC 2.3.1.15
   Glycerol 3-phosphate + Cis-hexadec-9-enoyl-[acyl-carrier protein] (n-C16:1) => 1-hexadec-9-enoyl-sn-glycerol 3-phosphate + Acyl carrier protein  (cytosol)

27. 1-hexadec-7-enoyl-sn-glycerol 3-phosphate O-acyltransferase (n-C16:1), EC 2.3.1.51
   1-hexadec-9-enoyl-sn-glycerol 3-phosphate + Cis-hexadec-9-enoyl-[acyl-carrier protein] (n-C16:1) => Acyl carrier protein + 1,2-dihexadec-9-enoyl-sn-glycerol 3-phosphate  (cytosol)
   Genes: WP_081461215.1

28. Glycerol-3-phosphate acyltransferase (C18:0), EC 2.3.1.15
   Glycerol 3-phosphate + Octadecanoyl-ACP (n-C18:0ACP) => 1-octadecanoyl-sn-glycerol 3-phosphate + Acyl carrier protein  (cytosol)

29. 1-octadecanoyl-sn-glycerol 3-phosphate O-acyltransferase (n-C18:0), EC 2.3.1.51
   1-octadecanoyl-sn-glycerol 3-phosphate + Octadecanoyl-ACP (n-C18:0ACP) => Acyl carrier protein + 1,2-dioctadecanoyl-sn-glycerol 3-phosphate  (cytosol)
   Genes: WP_081461215.1

30. CDP-diacylglycerol synthetase (n-C18:0), EC 2.7.7.41
   CTP + H+ + 1,2-dioctadecanoyl-sn-glycerol 3-phosphate => CDP-1,2-dioctadecanoylglycerol + Diphosphate  (cytosol)

31. Phosphatidylglycerol synthase (n-C18:0), EC 2.7.8.5
   CDP-1,2-dioctadecanoylglycerol + Glycerol 3-phosphate => CMP + H+ + Phosphatidylglycerophosphate (dioctadecanoyl, n-C18:0)  (cytosol)
   Genes: WP_081461151.1

32. Glycerol-3-phosphate acyltransferase (C18:1), EC 2.3.1.15
   Glycerol 3-phosphate + Cis-octadec-11-enoyl-[acyl-carrier protein] (n-C18:1) => 1-octadec-11-enoyl-sn-glycerol 3-phosphate + Acyl carrier protein  (cytosol)

33. 1-octadec-7-enoyl-sn-glycerol 3-phosphate O-acyltransferase (n-C18:1), EC 2.3.1.51
   1-octadec-11-enoyl-sn-glycerol 3-phosphate + Cis-octadec-11-enoyl-[acyl-carrier protein] (n-C18:1) => Acyl carrier protein + 1,2-dioctadec-11-enoyl-sn-glycerol 3-phosphate  (cytosol)
   Genes: WP_081461215.1

34. CDP-diacylglycerol synthetase (n-C18:1), EC 2.7.7.41
   CTP + H+ + 1,2-dioctadec-11-enoyl-sn-glycerol 3-phosphate => CDP-1,2-dioctadec-11-enoylglycerol + Diphosphate  (cytosol)

35. Phosphatidylglycerol synthase (n-C18:1), EC 2.7.8.5
   CDP-1,2-dioctadec-11-enoylglycerol + Glycerol 3-phosphate => CMP + H+ + Phosphatidylglycerophosphate (dioctadec-11-enoyl, n-C18:1)  (cytosol)
   Genes: WP_081461151.1

36. Glycerol-3-phosphate dehydrogenase (NAD), EC 1.1.1.94
   Glycerol 3-phosphate + Nicotinamide adenine dinucleotide <=> Dihydroxyacetone phosphate + H+ + Nicotinamide adenine dinucleotide - reduced  (cytosol)
   Genes: WP_013348790.1

37. 2-acyl-glycerophospho-ethanolamine acyltransferase (n-C14:1)
   2-Acyl-sn-glycero-3-phosphoethanolamine (n-C14:1) + ATP + Tetradecenoate (n-C14:1) => AMP + Phosphatidylethanolamine (ditetradec-7-enoyl, n-C14:1) + Diphosphate  (cytosol)
   Genes: AARI_RS01545 [WP_013347622_1]

38. Lysophospholipase L2 (2-acylglycerophosphotidate, n-C16:1)
   2-hexadec-9-enoyl-sn-glycerol 3-phosphate + H2O => Glycerol 3-phosphate + 2 H+ + Hexadecenoate (n-C16:1)  (cytosol)

39. 2-acyl-glycerophospho-ethanolamine acyltransferase (n-C16:1)
   2-Acyl-sn-glycero-3-phosphoethanolamine (n-C16:1) + ATP + Hexadecenoate (n-C16:1) => AMP + Phosphatidylethanolamine (dihexadec-9enoyl, n-C16:1) + Diphosphate  (cytosol)
   Genes: AARI_RS01545 [WP_013347622_1]

40. Lysophospholipase L2 (2-acylglycerophosphoethanolamine, n-C16:0), EC 3.1.1.5
   2-Acyl-sn-glycero-3-phosphoethanolamine (n-C16:0) + H2O => Sn-Glycero-3-phosphoethanolamine + H+ + Hexadecanoate (n-C16:0)  (cytosol)
   Genes: AARI_RS15615 [WP_013350236_1]

41. Glycerophosphodiester phosphodiesterase (Glycerophosphoethanolamine), EC 3.1.4.46
   Sn-Glycero-3-phosphoethanolamine + H2O => Ethanolamine + Glycerol 3-phosphate + H+  (cytosol)
   Genes: AARI_RS00580 [WP_013347448_1] or AARI_RS01210 [WP_013347562_1] or AARI_RS02815 [WP_013347862_1] or WP_041649141.1

42. 2-acyl-glycerophospho-ethanolamine acyltransferase (n-C16:0), EC 2.3.1.40
   2-Acyl-sn-glycero-3-phosphoethanolamine (n-C16:0) + ATP + Hexadecanoate (n-C16:0) => AMP + Phosphatidylethanolamine (dihexadecanoyl, n-C16:0) + Diphosphate  (cytosol)
   Genes: AARI_RS01545 [WP_013347622_1]

43. Lysophospholipase L2 (2-acylglycerophosphoglycerol, n-C16:0)
   2-Acyl-sn-glycero-3-phosphoglycerol (n-C16:0) + H2O => Glycerophosphoglycerol + H+ + Hexadecanoate (n-C16:0)  (cytosol)

44. Glycerophosphodiester phosphodiesterase (Glycerophosphoglycerol), EC 3.1.4.46
   Glycerophosphoglycerol + H2O => Glycerol + Glycerol 3-phosphate + H+  (cytosol)
   Genes: AARI_RS02815 [WP_013347862_1] or WP_041649141.1

45. Phosphatidylglycerol phosphate phosphatase (periplasm, n-C16:0), EC 3.1.3.27
   H2O + Phosphatidylglycerophosphate (dihexadecanoyl, n-C16:0) => Phosphatidylglycerol (dihexadecanoyl, n-C16:0) + Phosphate  (periplasm)

46. Cardiolipin synthase (periplasmic, n-C16:0)
   2 Phosphatidylglycerol (dihexadecanoyl, n-C16:0) <=> Cardiolipin (tetrahexadecanoyl, n-C16:0) + Glycerol  (periplasm)
   Genes: WP_041650011.1

47. Cardiolipin hydrolase (periplasm, n-C16:0)
   Cardiolipin (tetrahexadecanoyl, n-C16:0) + H2O => H+ + 1,2-dihexadecanoyl-sn-glycerol 3-phosphate + Phosphatidylglycerol (dihexadecanoyl, n-C16:0)  (periplasm)

48. Phospholipase A2 (phosphatidate, n-C16:0) (periplasm), EC 3.1.1.4
   H2O + 1,2-dihexadecanoyl-sn-glycerol 3-phosphate => 1-hexadecanoyl-sn-glycerol 3-phosphate + H+ + Hexadecanoate (n-C16:0)  (periplasm)

49. Lysophospholipase L1 (2-acylglycerophosphotidate, n-C16:0) (periplasm), EC 3.1.1.5
   1-hexadecanoyl-sn-glycerol 3-phosphate + H2O => Glycerol 3-phosphate + H+ + Hexadecanoate (n-C16:0)  (periplasm)

50. Phospholipase A1 (phosphatidylglycerol, n-C16:0) (periplasm)
   H2O + Phosphatidylglycerol (dihexadecanoyl, n-C16:0) => 2-Acyl-sn-glycero-3-phosphoglycerol (n-C16:0) + H+ + Hexadecanoate (n-C16:0)  (periplasm)

51. Cardiolipin synthase (periplasmic, n-C14:1)
   2 Phosphatidylglycerol (ditetradec-7-enoyl, n-C14:1) <=> Cardiolipin (tetratetradec-7-enoyl, n-C14:1) + Glycerol  (periplasm)
   Genes: WP_041650011.1

52. Cardiolipin hydrolase (periplasm, n-C14:1)
   Cardiolipin (tetratetradec-7-enoyl, n-C14:1) + H2O => H+ + 1,2-ditetradec-7-enoyl-sn-glycerol 3-phosphate + Phosphatidylglycerol (ditetradec-7-enoyl, n-C14:1)  (periplasm)

53. Phosphatidate phosphatase (periplasmic, n-C14:1)
   H2O + 1,2-ditetradec-7-enoyl-sn-glycerol 3-phosphate => 1,2-Diacyl-sn-glycerol (ditetradec-7-enoyl, n-C14:1) + Phosphate  (periplasm)

54. Phospholipase A1 (phosphatidate, n-C14:1) (periplasm), EC 3.1.1.32
   H2O + 1,2-ditetradec-7-enoyl-sn-glycerol 3-phosphate => 2-tetradec-7-enoyl-sn-glycerol 3-phosphate + Tetradecenoate (n-C14:1)  (periplasm)

55. Cardiolipin synthase (periplasmic, n-C16:1)
   2 Phosphatidylglycerol (dihexadec-9-enoyl, n-C16:1) <=> Cardiolipin (tetrahexadec-9-enoyl, n-C16:1) + Glycerol  (periplasm)
   Genes: WP_041650011.1

56. Cardiolipin hydrolase (periplasm, n-C16:1)
   Cardiolipin (tetrahexadec-9-enoyl, n-C16:1) + H2O => H+ + 1,2-dihexadec-9-enoyl-sn-glycerol 3-phosphate + Phosphatidylglycerol (dihexadec-9-enoyl, n-C16:1)  (periplasm)

57. Phosphatidate phosphatase (periplasmic, n-C16:1)
   H2O + 1,2-dihexadec-9-enoyl-sn-glycerol 3-phosphate => 1,2-Diacyl-sn-glycerol (dihexadec-9-enoyl, n-C16:1) + Phosphate  (periplasm)

58. Phospholipase A1 (phosphatidate, n-C16:1) (periplasm)
   H2O + 1,2-dihexadec-9-enoyl-sn-glycerol 3-phosphate => 2-hexadec-9-enoyl-sn-glycerol 3-phosphate + Hexadecenoate (n-C16:1)  (periplasm)

59. Cardiolipin synthase (periplasmic, n-C18:0)
   2 Phosphatidylglycerol (dioctadecanoyl, n-C18:0) <=> Cardiolipin (tetraoctadecanoyl, n-C18:0) + Glycerol  (periplasm)
   Genes: WP_041650011.1

60. Cardiolipin hydrolase (periplasm, n-C18:0)
   Cardiolipin (tetraoctadecanoyl, n-C18:0) + H2O => H+ + 1,2-dioctadecanoyl-sn-glycerol 3-phosphate + Phosphatidylglycerol (dioctadecanoyl, n-C18:0)  (periplasm)

61. Phospholipase A2 (phosphatidate, n-C18:0) (periplasm), EC 3.1.1.4
   H2O + 1,2-dioctadecanoyl-sn-glycerol 3-phosphate => 1-octadecanoyl-sn-glycerol 3-phosphate + H+ + Octadecanoate (n-C18:0)  (periplasm)

62. Lysophospholipase L1 (2-acylglycerophosphotidate, n-C18:0) (periplasm), EC 3.1.1.5
   1-octadecanoyl-sn-glycerol 3-phosphate + H2O => Glycerol 3-phosphate + H+ + Octadecanoate (n-C18:0)  (periplasm)

63. Phospholipase A1 (phosphatidylglycerol, n-C18:0) (periplasm)
   H2O + Phosphatidylglycerol (dioctadecanoyl, n-C18:0) => 2-Acyl-sn-glycero-3-phosphoglycerol (n-C18:0) + H+ + Octadecanoate (n-C18:0)  (periplasm)

64. Cardiolipin synthase (periplasmic, n-C18:1)
   2 Phosphatidylglycerol (dioctadec-11-enoyl, n-C18:1) <=> Cardiolipin (tetraoctadec-11-enoyl, n-C18:1) + Glycerol  (periplasm)
   Genes: WP_041650011.1

65. Cardiolipin hydrolase (periplasm, n-C18:1)
   Cardiolipin (tetraoctadec-11-enoyl, n-C18:1) + H2O => H+ + 1,2-dioctadec-11-enoyl-sn-glycerol 3-phosphate + Phosphatidylglycerol (dioctadec-11-enoyl, n-C18:1)  (periplasm)

66. Phospholipase A2 (phosphatidate, n-C18:1) (periplasm)
   H2O + 1,2-dioctadec-11-enoyl-sn-glycerol 3-phosphate => 1-octadec-11-enoyl-sn-glycerol 3-phosphate + H+ + Octadecenoate (n-C18:1)  (periplasm)

67. Lysophospholipase L1 (2-acylglycerophosphotidate, n-C18:1) (periplasm)
   1-octadec-11-enoyl-sn-glycerol 3-phosphate + H2O => Glycerol 3-phosphate + H+ + Octadecenoate (n-C18:1)  (periplasm)

68. Phospholipase A1 (phosphatidylglycerol, n-C18:1) (periplasm)
   H2O + Phosphatidylglycerol (dioctadec-11-enoyl, n-C18:1) => 2-Acyl-sn-glycero-3-phosphoglycerol (n-C18:1) + H+ + Octadecenoate (n-C18:1)  (periplasm)

69. Phosphatidylglycerol phosphate phosphatase (periplasm, n-C18:0), EC 3.1.3.27
   H2O + Phosphatidylglycerophosphate (dioctadecanoyl, n-C18:0) => Phosphatidylglycerol (dioctadecanoyl, n-C18:0) + Phosphate  (periplasm)

70. Phosphatidylglycerol phosphate phosphatase (periplasm, n-C18:1), EC 3.1.3.27
   H2O + Phosphatidylglycerophosphate (dioctadec-11-enoyl, n-C18:1) => Phosphatidylglycerol (dioctadec-11-enoyl, n-C18:1) + Phosphate  (periplasm)

71. Phospholipase A1 (phosphatidylethanolamine, n-C12:0) (periplasm)
   H2O + Phosphatidylethanolamine (didodecanoyl, n-C12:0) => 2-Acyl-sn-glycero-3-phosphoethanolamine (n-C12:0) + Dodecanoate (n-C12:0) + H+  (periplasm)

72. Phospholipase A1 (phosphatidylethanolamine, n-C14:0) (periplasm)
   H2O + Phosphatidylethanolamine (ditetradecanoyl, n-C14:0) => 2-Acyl-sn-glycero-3-phosphoethanolamine (n-C14:0) + H+ + Tetradecanoate (n-C14:0)  (periplasm)

73. Phospholipase A1 (phosphatidylethanolamine, n-C14:1) (periplasm)
   H2O + Phosphatidylethanolamine (ditetradec-7-enoyl, n-C14:1) => 2-Acyl-sn-glycero-3-phosphoethanolamine (n-C14:1) + H+ + Tetradecenoate (n-C14:1)  (periplasm)

74. Phospholipase A1 (phosphatidylethanolamine, n-C16:0) (periplasm), EC 3.1.1.32
   H2O + Phosphatidylethanolamine (dihexadecanoyl, n-C16:0) => 2-Acyl-sn-glycero-3-phosphoethanolamine (n-C16:0) + H+ + Hexadecanoate (n-C16:0)  (periplasm)

75. Phospholipase A1 (phosphatidylethanolamine, n-C16:1) (periplasm)
   H2O + Phosphatidylethanolamine (dihexadec-9enoyl, n-C16:1) => 2-Acyl-sn-glycero-3-phosphoethanolamine (n-C16:1) + H+ + Hexadecenoate (n-C16:1)  (periplasm)

76. Phospholipase A1 (phosphatidylethanolamine, n-C18:1) (periplasm)
   H2O + Phosphatidylethanolamine (dioctadec-11-enoyl, n-C18:1) => 2-Acyl-sn-glycero-3-phosphoethanolamine (n-C18:1) + H+ + Octadecenoate (n-C18:1)  (periplasm)

77. Phospholipase A1 (phosphatidylglycerol, n-C12:0) (periplasm)
   H2O + Phosphatidylglycerol (didodecanoyl, n-C12:0) => 2-Acyl-sn-glycero-3-phosphoglycerol (n-C12:0) + Dodecanoate (n-C12:0) + H+  (periplasm)

78. Phospholipase A1 (phosphatidylglycerol, n-C14:0) (periplasm)
   H2O + Phosphatidylglycerol (ditetradecanoyl, n-C14:0) => 2-Acyl-sn-glycero-3-phosphoglycerol (n-C14:0) + H+ + Tetradecanoate (n-C14:0)  (periplasm)